L-threonine biosynthesis in Skermanella aerolata

Class: Amino-acid biosynthesis. Proteins placed by automatic annotation (unreviewed entries).

Sub-pathway: L-threonine from L-aspartate
Step 1 of 5: aspartate kinase (EC 2.7.2.4). Genes: SAE02_48320 (A0A512DW35)
  L-aspartate + ATP = 4-phospho-L-aspartate + ADP [RHEA:23776]
Step 2 of 5: aspartate-semialdehyde dehydrogenase (EC 1.2.1.11). Genes: asd (SAE02_37800, A0A512DT38)
  L-aspartate 4-semialdehyde + phosphate + NADP(+) = 4-phospho-L-aspartate + NADPH + H(+) [RHEA:24284]
Step 4 of 5: homoserine kinase (EC 2.7.1.39). Genes: thrB (SAE02_62090, A0A512E004)
  L-homoserine + ATP = O-phospho-L-homoserine + ADP + H(+) [RHEA:13985]

Not placed at a step:
Other members. Genes: SAE02_06110 (A0A512DJ06)
